Organism: Caligus rogercresseyi. Proteins placed by automatic annotation (unreviewed entries).

Other members. Genes: PNPO (C1BPA5)

Pathway: pyridoxal 5'-phosphate salvage (cofactor metabolism) in Caligus rogercresseyi.
